# Fatty acid degradation - Burkholderia aenigmatica
KEGG pathway baen00071
Organism: Burkholderia aenigmatica (Prokaryotes > Bacteria > Betaproteobacteria > Burkholderia)
Projected from a reference pathway through KEGG orthologs, so not all of it need apply to this organism.
Class: Metabolism > Lipid metabolism

## beta-Oxidation (module M00087, complete in this genome)
(1) Palmitoyl-CoA => trans-Hexadec-2-enoyl-CoA. Palmitoyl-CoA + FAD <=> trans-Hexadec-2-enoyl-CoA + FADH2 (R01279, EC 1.3.8.7). Catalysed by acyl-CoA dehydrogenase: L3V59_30085, L3V59_37665, L3V59_38290, L3V59_39005, L3V59_09090, L3V59_18835, L3V59_19815.
(2) trans-Hexadec-2-enoyl-CoA <=> (S)-3-Hydroxyhexadecanoyl-CoA. (S)-3-Hydroxyhexadecanoyl-CoA <=> trans-Hexadec-2-enoyl-CoA + H2O (R04738, EC 4.2.1.17). Catalysed by enoyl-CoA hydratase: L3V59_02510.
(3) (S)-3-Hydroxyhexadecanoyl-CoA <=> 3-Oxopalmitoyl-CoA. (S)-3-Hydroxyhexadecanoyl-CoA + NAD+ <=> 3-Oxopalmitoyl-CoA + NADH + H+ (R04737, EC 1.1.1.35). Catalysed by 3-hydroxyacyl-CoA dehydrogenase: L3V59_10880, L3V59_15615, L3V59_16535.
(4) 3-Oxopalmitoyl-CoA <=> Tetradecanoyl-CoA + Acetyl-CoA. Tetradecanoyl-CoA + Acetyl-CoA <=> CoA + 3-Oxopalmitoyl-CoA (R03991, EC 2.3.1.16). Catalysed by acetyl-CoA acyltransferase: L3V59_15610.
(5) Tetradecanoyl-CoA => trans-Tetradec-2-enoyl-CoA. Tetradecanoyl-CoA + FAD <=> trans-Tetradec-2-enoyl-CoA + FADH2 (R03990, EC 1.3.8.7). Catalysed by acyl-CoA dehydrogenase: L3V59_30085, L3V59_37665, L3V59_38290, L3V59_39005, L3V59_09090, L3V59_18835, L3V59_19815.
(6) trans-Tetradec-2-enoyl-CoA <=> (S)-3-Hydroxytetradecanoyl-CoA. (S)-3-Hydroxytetradecanoyl-CoA <=> trans-Tetradec-2-enoyl-CoA + H2O (R04740, EC 4.2.1.17). Catalysed by enoyl-CoA hydratase: L3V59_02510.
(7) (S)-3-Hydroxytetradecanoyl-CoA <=> 3-Oxotetradecanoyl-CoA. (S)-3-Hydroxytetradecanoyl-CoA + NAD+ <=> 3-Oxotetradecanoyl-CoA + NADH (R04739, EC 1.1.1.35). Catalysed by 3-hydroxyacyl-CoA dehydrogenase: L3V59_10880, L3V59_15615, L3V59_16535.
(8) 3-Oxotetradecanoyl-CoA <=> Lauroyl-CoA + Acetyl-CoA. Lauroyl-CoA + Acetyl-CoA <=> CoA + 3-Oxotetradecanoyl-CoA (R03858, EC 2.3.1.16). Catalysed by acetyl-CoA acyltransferase: L3V59_15610.
(9) Lauroyl-CoA => 2-trans-Dodecenoyl-CoA. Lauroyl-CoA + FAD <=> 2-trans-Dodecenoyl-CoA + FADH2 (R03857, EC 1.3.8.7). Catalysed by acyl-CoA dehydrogenase: L3V59_30085, L3V59_37665, L3V59_38290, L3V59_39005, L3V59_09090, L3V59_18835, L3V59_19815.
(10) 2-trans-Dodecenoyl-CoA <=> (S)-3-Hydroxydodecanoyl-CoA. (S)-3-Hydroxydodecanoyl-CoA <=> 2-trans-Dodecenoyl-CoA + H2O (R04170, EC 4.2.1.17). Catalysed by enoyl-CoA hydratase: L3V59_02510.
(11) (S)-3-Hydroxydodecanoyl-CoA <=> 3-Oxododecanoyl-CoA. (S)-3-Hydroxydodecanoyl-CoA + NAD+ <=> 3-Oxododecanoyl-CoA + NADH + H+ (R04741, EC 1.1.1.35). Catalysed by 3-hydroxyacyl-CoA dehydrogenase: L3V59_10880, L3V59_15615, L3V59_16535.
(12) 3-Oxododecanoyl-CoA <=> Decanoyl-CoA + Acetyl-CoA. Decanoyl-CoA + Acetyl-CoA <=> CoA + 3-Oxododecanoyl-CoA (R04742, EC 2.3.1.16). Catalysed by acetyl-CoA acyltransferase: L3V59_15610.
(13) Decanoyl-CoA => trans-Dec-2-enoyl-CoA. Decanoyl-CoA + FAD <=> trans-Dec-2-enoyl-CoA + FADH2 (R04754, EC 1.3.8.7). Catalysed by acyl-CoA dehydrogenase: L3V59_30085, L3V59_37665, L3V59_38290, L3V59_39005, L3V59_09090, L3V59_18835, L3V59_19815.
(14) trans-Dec-2-enoyl-CoA <=> (S)-Hydroxydecanoyl-CoA. (S)-Hydroxydecanoyl-CoA <=> trans-Dec-2-enoyl-CoA + H2O (R04744, EC 4.2.1.17). Catalysed by enoyl-CoA hydratase: L3V59_02510.
(15) (S)-Hydroxydecanoyl-CoA <=> 3-Oxodecanoyl-CoA. (S)-Hydroxydecanoyl-CoA + NAD+ <=> 3-Oxodecanoyl-CoA + NADH + H+ (R04743, EC 1.1.1.35). Catalysed by 3-hydroxyacyl-CoA dehydrogenase: L3V59_10880, L3V59_15615, L3V59_16535.
(16) 3-Oxodecanoyl-CoA <=> Octanoyl-CoA + Acetyl-CoA. Octanoyl-CoA + Acetyl-CoA <=> CoA + 3-Oxodecanoyl-CoA (R03778, EC 2.3.1.16). Catalysed by acetyl-CoA acyltransferase: L3V59_15610.
(17) Octanoyl-CoA => trans-Oct-2-enoyl-CoA. Octanoyl-CoA + FAD <=> trans-Oct-2-enoyl-CoA + FADH2 (R03777, EC 1.3.8.7). Catalysed by acyl-CoA dehydrogenase: L3V59_30085, L3V59_37665, L3V59_38290, L3V59_39005, L3V59_09090, L3V59_18835, L3V59_19815.
(18) trans-Oct-2-enoyl-CoA <=> (S)-3-Hydroxyoctanoyl-CoA. (S)-3-Hydroxyoctanoyl-CoA <=> trans-Oct-2-enoyl-CoA + H2O (R04746, EC 4.2.1.17). Catalysed by enoyl-CoA hydratase: L3V59_02510.
(19) (S)-3-Hydroxyoctanoyl-CoA <=> 3-Oxooctanoyl-CoA. (S)-3-Hydroxyoctanoyl-CoA + NAD+ <=> 3-Oxooctanoyl-CoA + NADH + H+ (R04745, EC 1.1.1.35). Catalysed by 3-hydroxyacyl-CoA dehydrogenase: L3V59_10880, L3V59_15615, L3V59_16535.
(20) 3-Oxooctanoyl-CoA <=> Hexanoyl-CoA + Acetyl-CoA. Hexanoyl-CoA + Acetyl-CoA <=> CoA + 3-Oxooctanoyl-CoA (R04747, EC 2.3.1.16). Catalysed by acetyl-CoA acyltransferase: L3V59_15610.
(21) Hexanoyl-CoA => trans-Hex-2-enoyl-CoA. Hexanoyl-CoA + FAD <=> trans-Hex-2-enoyl-CoA + FADH2 (R04751, EC 1.3.8.7). Catalysed by acyl-CoA dehydrogenase: L3V59_30085, L3V59_37665, L3V59_38290, L3V59_39005, L3V59_09090, L3V59_18835, L3V59_19815.
(22) trans-Hex-2-enoyl-CoA <=> (S)-Hydroxyhexanoyl-CoA. (S)-Hydroxyhexanoyl-CoA <=> trans-Hex-2-enoyl-CoA + H2O (R04749, EC 4.2.1.17). Catalysed by enoyl-CoA hydratase: L3V59_02510.
(23) (S)-Hydroxyhexanoyl-CoA <=> 3-Oxohexanoyl-CoA. (S)-Hydroxyhexanoyl-CoA + NAD+ <=> 3-Oxohexanoyl-CoA + NADH + H+ (R04748, EC 1.1.1.35). Catalysed by 3-hydroxyacyl-CoA dehydrogenase: L3V59_10880, L3V59_15615, L3V59_16535.
(24) 3-Oxohexanoyl-CoA <=> Butanoyl-CoA + Acetyl-CoA. Acetyl-CoA + Butanoyl-CoA <=> CoA + 3-Oxohexanoyl-CoA (R01177, EC 2.3.1.16, 2.3.1.9). Catalysed by acetyl-CoA C-acetyltransferase: L3V59_36395, L3V59_37560, L3V59_38050, L3V59_10180, L3V59_10870, L3V59_15880, L3V59_19870, L3V59_20825, L3V59_21810, L3V59_21840; acetyl-CoA acyltransferase: L3V59_15610.
(25) Butanoyl-CoA => Crotonoyl-CoA. Butanoyl-CoA + FAD <=> FADH2 + Crotonoyl-CoA (R01175, EC 1.3.8.7). Catalysed by acyl-CoA dehydrogenase: L3V59_30085, L3V59_37665, L3V59_38290, L3V59_39005, L3V59_09090, L3V59_18835, L3V59_19815.
(26) Crotonoyl-CoA <=> (S)-3-Hydroxybutanoyl-CoA. (S)-3-Hydroxybutanoyl-CoA <=> Crotonoyl-CoA + H2O (R03026, EC 4.2.1.17). Catalysed by enoyl-CoA hydratase: L3V59_02510.
(27) (S)-3-Hydroxybutanoyl-CoA <=> Acetoacetyl-CoA. (S)-3-Hydroxybutanoyl-CoA + NAD+ <=> Acetoacetyl-CoA + NADH + H+ (R01975, EC 1.1.1.35). Catalysed by 3-hydroxyacyl-CoA dehydrogenase: L3V59_10880, L3V59_15615, L3V59_16535.
(28) Acetoacetyl-CoA <=> Acetyl-CoA. 2 Acetyl-CoA <=> CoA + Acetoacetyl-CoA (R00238, EC 2.3.1.16, 2.3.1.9). Catalysed by acetyl-CoA C-acetyltransferase: L3V59_36395, L3V59_37560, L3V59_38050, L3V59_10180, L3V59_10870, L3V59_15880, L3V59_19870, L3V59_20825, L3V59_21810, L3V59_21840; acetyl-CoA acyltransferase: L3V59_15610.

## Further reactions
* Hexadecanoic acid <=> Palmitoyl-CoA. ATP + Hexadecanoic acid + CoA <=> AMP + Palmitoyl-CoA + Diphosphate (R01280, EC 6.2.1.3). Catalysed by long-chain-fatty-acid---CoA ligase: L3V59_36710, L3V59_37525, L3V59_02545, L3V59_08330, L3V59_14745.
* Glutaryl-CoA => Crotonoyl-CoA. Glutaryl-CoA + FAD <=> FADH2 + Crotonoyl-CoA + CO2 (R02487, EC 1.3.8.6). Catalysed by glutaryl-CoA dehydrogenase: L3V59_03975, L3V59_29790.
* Primary alcohol <=> Aldehyde. Primary alcohol + NAD+ <=> Aldehyde + NADH + H+ (R00623, EC 1.1.1.1). Catalysed by alcohol dehydrogenase: L3V59_31480; S-(hydroxymethyl)glutathione dehydrogenase / alcohol dehydrogenase: L3V59_05800, L3V59_14970; alcohol dehydrogenase, propanol-preferring: L3V59_41585, adhP (L3V59_21450).
* Aldehyde <=> Fatty acid. Aldehyde + NAD+ + H2O <=> Fatty acid + NADH + H+ (R00631, EC 1.2.1.3). Catalysed by aldehyde dehydrogenase (NAD+): L3V59_38740, L3V59_39195, L3V59_09940, L3V59_14025, L3V59_37475.
* Fatty acid => omega-Hydroxy fatty acid. Fatty acid + Oxygen + 2 Reduced rubredoxin + 2 H+ <=> omega-Hydroxy fatty acid + 2 Oxidized rubredoxin + H2O (R01347, EC 1.14.15.3). Catalysed by alkane 1-monooxygenase: L3V59_04810.
* Fatty acid => alpha-Hydroxy fatty acid. [Reduced NADPH---hemoprotein reductase] + Fatty acid + Oxygen <=> alpha-Hydroxy fatty acid + [Oxidized NADPH---hemoprotein reductase] + H2O (R04121, EC 1.14.14.1). Catalysed by cytochrome P450 / NADPH-cytochrome P450 reductase: L3V59_37415.
* Oxidized rubredoxin => Reduced rubredoxin. 2 Reduced rubredoxin + NAD+ + H+ <=> 2 Oxidized rubredoxin + NADH (R02000, EC 1.18.1.3). Catalysed by 3-phenylpropionate/trans-cinnamate dioxygenase ferredoxin reductase component: L3V59_15420, L3V59_23470.
* Reduced rubredoxin + Alkane => Primary alcohol + Oxidized rubredoxin. Alkane + 2 Reduced rubredoxin + Oxygen + 2 H+ <=> 2 Oxidized rubredoxin + Primary alcohol + H2O (R02281, EC 1.14.15.3). Catalysed by alkane 1-monooxygenase: L3V59_04810.

## Modules complete in this genome
* beta-Oxidation, acyl-CoA synthesis (M00086)
* beta-Oxidation (M00087)
